# Protein modification > phosphorylation > protein serine/threonine phosphatase superfamily > PPM/PP2C Mn/Mg-dependent phosphatase families > clade J phosphatase

Organism: Oryza sativa ssp. japonica
Source: MapMan bin assignment (PLAZA 5.0)

Genes assigned to this bin (1):
- LOC4350799 (putative protein phosphatase 2C 76)

Identifier: 18.4.25.2.10
Parent bin: Protein modification > phosphorylation > protein serine/threonine phosphatase superfamily > PPM/PP2C Mn/Mg-dependent phosphatase families
